RNA biosynthesis > RNA polymerase II-dependent transcription > transcription co-activation > TFIId complex > component HAF/TAF1
Utricularia gibba, MapMan bin assignment (PLAZA 5.0)

Identifier: 15.3.4.2.2
Parent bin: RNA biosynthesis > RNA polymerase II-dependent transcription > transcription co-activation > TFIId complex

Genes assigned to this bin (1):
- unitig_46.g18832
